Organism: Galdieria sulphuraria. Proteins placed by automatic annotation (unreviewed entries).

Sub-pathway: 4-aminobenzoate from chorismate
Step 1 of 2: aminodeoxychorismate synthase (EC 2.6.1.85). Genes: Gasu_38500 (M2XF63)
  chorismate + L-glutamine = 4-amino-4-deoxychorismate + L-glutamate [RHEA:11672]

Sub-pathway: 7,8-dihydrofolate from 2-amino-4-hydroxy-6-hydroxymethyl-7,8-dihydropteridine diphosphate and 4-aminobenzoate
Step 1 of 2: dihydropteroate synthase (EC 2.5.1.15); 2-amino-4-hydroxy-6-hydroxymethyldihydropteridine diphosphokinase (EC 2.7.6.3). Genes: Gasu_52790 (M2XB96)
  (7,8-dihydropterin-6-yl)methyl diphosphate + 4-aminobenzoate = 7,8-dihydropteroate + diphosphate [RHEA:19949]
  6-hydroxymethyl-7,8-dihydropterin + ATP = (7,8-dihydropterin-6-yl)methyl diphosphate + AMP + H(+) [RHEA:11412]

Sub-pathway: 5,6,7,8-tetrahydrofolate from 7,8-dihydrofolate
Step 1 of 1: dihydrofolate reductase (EC 1.5.1.3); thymidylate synthase (EC 2.1.1.45). Genes: Gasu_03410 (M2Y9L6)
  (6S)-5,6,7,8-tetrahydrofolate + NADP(+) = 7,8-dihydrofolate + NADPH + H(+) [RHEA:15009]
  dUMP + (6R)-5,10-methylene-5,6,7,8-tetrahydrofolate = 7,8-dihydrofolate + dTMP [RHEA:12104]

Pathway: tetrahydrofolate biosynthesis (cofactor biosynthesis) in Galdieria sulphuraria.
